UDP-alpha-D-glucuronate biosynthesis in Porphyromonas levii

Class: Nucleotide-sugar biosynthesis. Proteins placed by automatic annotation (unreviewed entries).

Sub-pathway: UDP-alpha-D-glucuronate from UDP-alpha-D-glucose
Step 1 of 1: UDP-glucose 6-dehydrogenase (EC 1.1.1.22). Genes: E4P47_07415 (A0A4Y8WQ14)
  UDP-alpha-D-glucose + 2 NAD(+) + H2O = UDP-alpha-D-glucuronate + 2 NADH + 3 H(+) [RHEA:23596]
